Enzyme classification > EC_1 oxidoreductases > EC_1.17 oxidoreductase acting on CH or CH2 group
Ceratophyllum demersum, MapMan bin assignment (PLAZA 5.0)

Identifier: 50.1.16
Parent bin: Enzyme classification > EC_1 oxidoreductases

Genes assigned to this bin (2):
- CDE06G1922
- CDE06G1412
